UDP-N-acetyl-alpha-D-glucosamine biosynthesis in Saccharopolyspora erythraea NRRL 2338

Class: Nucleotide-sugar biosynthesis. Proteins placed by automatic annotation (unreviewed entries).

Sub-pathway: UDP-N-acetyl-alpha-D-glucosamine from N-acetyl-alpha-D-glucosamine 1-phosphate
Step 1 of 1: UDP-N-acetylglucosamine diphosphorylase (EC 2.7.7.23); glucosamine-1-phosphate N-acetyltransferase (EC 2.3.1.157). Genes: glmU (SACE_0817, A4F7Y3)
  N-acetyl-alpha-D-glucosamine 1-phosphate + UTP + H(+) = UDP-N-acetyl-alpha-D-glucosamine + diphosphate [RHEA:13509]
  alpha-D-glucosamine 1-phosphate + acetyl-CoA = N-acetyl-alpha-D-glucosamine 1-phosphate + CoA + H(+) [RHEA:13725]
